Pathway: Protein processing in endoplasmic reticulum - Geotrypetes seraphini (Gaboon caecilian)
KEGG pathway gsh04141
Organism: Geotrypetes seraphini (Gaboon caecilian) (Eukaryotes > Animals > Amphibians > Gymnophiona)
The steps and any description are KEGG's general ones. This genome's genes are matched to them by orthology.
Class: Genetic Information Processing > Folding, sorting and degradation

The endoplasmic reticulum (ER) is a subcellular organelle where proteins are folded with the help of lumenal chaperones. Newly synthesized peptides enter the ER via the sec61 pore and are glycosylated. Correctly folded proteins are packaged into transport vesicles that shuttle them to the Golgi complex. Misfolded proteins are retained within the ER lumen in complex with molecular chaperones. Proteins that are terminally misfolded bind to BiP and are directed toward degradation through the proteasome in a process called ER-associated degradation (ERAD). Accumulation of misfolded proteins in the ER causes ER stress and activates a signaling pathway called the unfolded protein response (UPR). In certain severe situations, however, the protective mechanisms activated by the UPR are not sufficient to restore normal ER function and cells die by apoptosis.

## Interactions and regulation (reference wiring, genes placed by orthology)
SEC13/SEC31B/SEC31A binds SEC23B group (SEC23B, SEC23A, SEC24A, SEC24D, SEC24C, SEC24B) and SAR1B/SAR1A.
PREB activates SAR1B/SAR1A.
ERO1A activates P4HB group (P4HB, PDIA4, PDIA6, ERP29, TXNDC5).
BCAP31 binds the complex of SSR1 group (SSR1, SSR2, SSR3, SSR4) + SEC61A1/SEC61B/SEC61G.
SVIP inhibits UBXN4 group (UBXN4, UBXN1, UBXN2A, UBXN6, UBXN8, NSFL1C) and NPLOC4.
SVIP binds VCP/117350823 [VCP].
UBXN4 group binds VCP/117350823 [VCP].
NPLOC4 binds VCP/117350823 [VCP] and UFD1/117368867 [UFD1].
EIF2AK3 phosphorylates EIF2S1.
EIF2AK3 activates NFE2L2.
EIF2S1 activates ATF4/117347604 [ATF4].
ATF4/117347604 [ATF4] activates DDIT3.
DDIT3 inhibits BCL2.
NFE2L2 activates DDIT3.
WFS1 inhibits ATF6/ATF6B.
ATF6/ATF6B activates DDIT3.
ERN1/ERN2 activates TRAF2 and XBP1.
TRAF2 activates MAP3K5/MAP3K6.
MAP3K5/MAP3K6 activates MAP2K7.
MAP2K7 activates MAPK9/MAPK8/MAPK10.
XBP1 activates DDIT3.
BCL2 inhibits BAX/BAK1.
BAX/BAK1 activates CAPN11/CAPN1/117356530 [CAPN2].

## Genes
OST4 (117356587): dolichyl-diphosphooligosaccharide---protein glycosyltransferase subunit 4 [K00730]
MOGS (117364905): mannosyl-oligosaccharide glucosidase isoform X1 [K01228; EC 3.2.1.106]
MAN1A1 (117357840): mannosyl-oligosaccharide 1,2-alpha-mannosidase IA [K01230; EC 3.2.1.113]
MAN1A2 (117359032): mannosyl-oligosaccharide 1,2-alpha-mannosidase IB isoform X1 [K01230; EC 3.2.1.113]
MAN1C1 (117365960): mannosyl-oligosaccharide 1,2-alpha-mannosidase IC [K01230; EC 3.2.1.113]
CAPN11 (117356919): calpain-11 isoform X1 [K01367; EC 3.4.22.52]
CAPN1 (117364650): calpain-1 catalytic subunit [K01367; EC 3.4.22.52]
NGLY1 (117353801): peptide-N(4)-(N-acetyl-beta-glucosaminyl)asparagine amidase isoform X1 [K01456; EC 3.5.1.52]
BAX (117368317): apoptosis regulator BAX isoform X1 [K02159]
BCL2 (117356048): apoptosis regulator Bcl-2 [K02161]
SKP1 (117351808): S-phase kinase-associated protein 1 [K03094]
TRAF2 (117367797): TNF receptor-associated factor 2 isoform X1 [K03173; EC 2.3.2.27]
EIF2S1 (117363806): eukaryotic translation initiation factor 2 subunit 1 [K03237]
117346401: heat shock 70 kDa protein [K03283]
117346580: heat shock 70 kDa protein 1A [K03283]
117346611: heat shock 70 kDa protein-like [K03283]
HSPA8 (117347205): heat shock cognate 71 kDa protein isoform X1 [K03283]
117355793: LOW QUALITY PROTEIN: heat shock cognate 71 kDa protein-like [K03283]
117369096: heat shock cognate 71 kDa protein-like [K03283]
CUL1 (117353864): cullin-1 [K03347]
117356530: calpain-2 catalytic subunit-like [K03853; EC 3.4.22.53]
RBX1 (117355933): E3 ubiquitin-protein ligase RBX1 isoform X1 [K03868; EC 2.3.2.32]
HSP90AB1 (117356766): heat shock protein HSP 90-beta [K04079]
HSP90AA1 (117363516): heat shock protein HSP 90-alpha [K04079]
117347604: cyclic AMP-dependent transcription factor ATF-4 [K04374]
ATF4 (117353513): cyclic AMP-dependent transcription factor ATF-4 [K04374]
MAP3K5 (117357150): mitogen-activated protein kinase kinase kinase 5 isoform X1 [K04426; EC 2.7.11.25]
MAP3K6 (117366150): mitogen-activated protein kinase kinase kinase 6 isoform X1 [K04426; EC 2.7.11.25]
MAP2K7 (117350117): dual specificity mitogen-activated protein kinase kinase 7 isoform X1 [K04431; EC 2.7.12.2]
MAPK9 (117351571): mitogen-activated protein kinase 9 isoform X1 [K04440; EC 2.7.11.24]
MAPK8 (117359391): mitogen-activated protein kinase 8 isoform X1 [K04440; EC 2.7.11.24]
MAPK10 (117359839): mitogen-activated protein kinase 10 isoform X1 [K04440; EC 2.7.11.24]
DDIT3 (117357955): DNA damage-inducible transcript 3 [K04452]
UBQLN4 (117349925): ubiquilin-4 isoform X1 [K04523]
UBQLN1 (117351760): ubiquilin-1 [K04523]
117359700: LOW QUALITY PROTEIN: ubiquilin-4-like [K04523]
UBE2J2 (117349120): ubiquitin-conjugating enzyme E2 J2 [K04554; EC 2.3.2.23]
UBE2G2 (117361285): ubiquitin-conjugating enzyme E2 G2 [K04555; EC 2.3.2.23]
SSR4 (117348556): translocon-associated protein subunit delta [K04571]
GANAB (117364517): neutral alpha-glucosidase AB isoform X1 [K05546; EC 3.2.1.207]
NFE2L2 (117360635): nuclear factor erythroid 2-related factor 2 [K05638]
117346920: ubiquitin-conjugating enzyme E2 D2-like [K06689; EC 2.3.2.23]
UBE2D2 (117351563): ubiquitin-conjugating enzyme E2 D2 isoform X1 [K06689; EC 2.3.2.23]
UBE2D1 (117359102): ubiquitin-conjugating enzyme E2 D1 [K06689; EC 2.3.2.23]
UBE2D4 (117362708): ubiquitin-conjugating enzyme E2 D4 isoform X1 [K06689; EC 2.3.2.23]
UBE2D3 (117365916): ubiquitin-conjugating enzyme E2 D3 [K06689; EC 2.3.2.23]
STT3A (117347832): dolichyl-diphosphooligosaccharide--protein glycosyltransferase subunit STT3A [K07151; EC 2.4.99.18]
STT3B (117353786): dolichyl-diphosphooligosaccharide--protein glycosyltransferase subunit STT3B [K07151; EC 2.4.99.18]
SEC61G (117353860): protein transport protein Sec61 subunit gamma [K07342]
MBTPS2 (117363087): membrane-bound transcription factor site-2 protease [K07765; EC 3.4.24.85]
SAR1B (117351672): small COPII coat GTPase SAR1B [K07953; EC 3.6.5.-]
SAR1A (117360134): small COPII coat GTPase SAR1A [K07953; EC 3.6.5.-]
CANX (117351631): LOW QUALITY PROTEIN: calnexin [K08054]
PDIA3 (117348219): protein disulfide-isomerase A3 [K08056; EC 5.3.4.1]
117350421: protein disulfide-isomerase A3-like [K08056; EC 5.3.4.1]
117346395: calreticulin [K08057]
CALR (117350728): calreticulin [K08057]
CALR3 (117365731): calreticulin [K08057]
PRKCSH (117350172): protein kinase C substrate 80K-H [K08288]
MBTPS1 (117359367): membrane-bound transcription factor site-1 protease [K08653; EC 3.4.21.112]
ERN1 (117367782): serine/threonine-protein kinase/endoribonuclease IRE1 isoform X1 [K08852; EC 2.7.11.1, 3.1.26.-]
ERN2 (117369328): serine/threonine-protein kinase/endoribonuclease IRE2 isoform X1 [K08852; EC 2.7.11.1, 3.1.26.-]
EIF2AK3 (117363850): eukaryotic translation initiation factor 2-alpha kinase 3 isoform X1 [K08860; EC 2.7.11.1]
XBP1 (117365278): X-box-binding protein 1 isoform X2 [K09027]
ATF6B (117346612): cyclic AMP-dependent transcription factor ATF-6 beta [K09049]
ATF6 (117367767): cyclic AMP-dependent transcription factor ATF-6 alpha [K09054]
SEC61B (117353562): protein transport protein Sec61 subunit beta [K09481]
HSPH1 (117362995): heat shock protein 110kDa [K09485]
HYOU1 (117347745): hypoxia up-regulated 1 [K09486]
HSP90B1 (117363651): endoplasmin [K09487]
HSPA5 (117367579): endoplasmic reticulum chaperone BiP isoform X1 [K09490; EC 5.6.1.10]
DNAJA1 (117347356): dnaJ homolog subfamily A member 1 [K09502]
117350092: dnaJ homolog subfamily A member 1-like [K09502]
DNAJA2 (117358852): DnaJ homolog subfamily A member 2 [K09503]
117359438: DnaJ homolog subfamily A member 2 [K09503]
DNAJB1 (117350748): DnaJ homolog subfamily B member 1 [K09507]
DNAJB2 (117361431): DnaJ homolog subfamily B member 2 [K09508]
DNAJB11 (117361485): DnaJ homolog subfamily B member 11 [K09517]
DNAJB12 (117359336): DnaJ homolog subfamily B member 12 [K09518]
DNAJC1 (117354228): DnaJ homolog subfamily C member 1 [K09521]
117354802: DnaJ homolog subfamily C member 1 [K09521]
117350739: DnaJ homolog subfamily C member 3 [K09523]
DNAJC3 (117362186): DnaJ homolog subfamily C member 3 [K09523]
DNAJC5 (117345565): DnaJ homolog subfamily C member 5 [K09525]
DNAJC5B (117355727): DnaJ homolog subfamily C member 5 [K09525]
DNAJC5G (117356933): DnaJ homolog subfamily C member 5 [K09525]
DNAJC10 (117361186): endoplasmic reticulum disulfide reductase DNAJC10 [K09530; EC 1.8.4.-]
HSPB6 (117345456): crystallin, alpha B [K09542]
CRYAB (117347786): crystallin, alpha B [K09542]
BAG1 (117353981): BAG family molecular chaperone regulator 1 isoform X1 [K09555]
BAG2 (117357925): BCL2-associated athanogene 2 [K09556]
STUB1 (117369203): E3 ubiquitin-protein ligase CHIP [K09561; EC 2.3.2.27]
HSPBP1 (117368018): hsp70-interacting protein [K09562]
P4HB (117367948): protein disulfide-isomerase [K09580; EC 5.3.4.1]
PDIA4 (117353813): protein disulfide-isomerase A4 isoform X1 [K09582; EC 5.3.4.1]
PDIA6 (117357926): protein disulfide-isomerase A6 isoform X1 [K09584; EC 5.3.4.1]
ERP29 (117365747): endoplasmic reticulum resident protein 29 [K09586]
LMAN1 (117355238): protein ERGIC-53 [K10080]
LMAN2 (117351578): vesicular integral-membrane protein VIP36 [K10082]
EDEM1 (117351168): ER degradation enhancer, mannosidase alpha-like 1 [K10084]
EDEM2 (117352584): ER degradation enhancer, mannosidase alpha-like 2 [K10085]
EDEM3 (117346490): ER degradation enhancer, mannosidase alpha-like 3 [K10086]
OS9 (117357034): protein OS-9 [K10088]
117348812: F-box only protein 2-like isoform X1 [K10099]
117348813: F-box only protein 6-like isoform X1 [K10100]
UBE2G1 (117349166): ubiquitin-conjugating enzyme E2 G1 [K10575; EC 2.3.2.23]
UBE2J1 (117357767): ubiquitin-conjugating enzyme E2 J1 isoform X1 [K10578; EC 2.3.2.23]
UBE4B (117348894): ubiquitin conjugation factor E4 B isoform X1 [K10597; EC 2.3.2.27]
SYVN1 (117365629): E3 ubiquitin-protein ligase synoviolin isoform X1 [K10601; EC 2.3.2.27]
AMFR (117358835): E3 ubiquitin-protein ligase AMFR isoform X1 [K10636; EC 2.3.2.36]
MARCHF6 (117353645): E3 ubiquitin-protein ligase MARCHF6 isoform X1 [K10661; EC 2.3.2.27]
RNF5 (117346554): E3 ubiquitin-protein ligase RNF5 [K10666; EC 2.3.2.27]
RNF185 (117364672): E3 ubiquitin-protein ligase RNF185 [K10666; EC 2.3.2.27]
RAD23B (117347534): UV excision repair protein RAD23 [K10839]
RAD23A (117350411): UV excision repair protein RAD23 [K10839]
ERO1A (117363892): ERO1-like protein alpha [K10950; EC 1.8.4.-]
SEC61A1 (117351250): protein transport protein Sec61 subunit alpha [K10956]
DERL1 (117355184): Derlin-1 [K11519]
UGGT2 (117362517): UDP-glucose:glycoprotein glucosyltransferase [K11718; EC 2.4.1.-]
ATXN3 (117364051): ataxin-3 isoform X1 [K11863; EC 3.4.22.-]
SEC62 (117366685): translocation protein SEC62 isoform X1 [K12275]
RPN1 (117351305): dolichyl-diphosphooligosaccharide---protein glycosyltransferase subunit 1 (ribophorin I) [K12666]
RPN2 (117369302): dolichyl-diphosphooligosaccharide---protein glycosyltransferase subunit 2 (ribophorin II) [K12667]
DAD1 (117350280): dolichyl-diphosphooligosaccharide---protein glycosyltransferase subunit DAD1/OST2 [K12668]
117362222: dolichyl-diphosphooligosaccharide---protein glycosyltransferase subunit DAD1/OST2 [K12668]
DDOST (117349096): dolichyl-diphosphooligosaccharide---protein glycosyltransferase subunit DDOST/WBP1 [K12670]
SSR1 (117355751): translocon-associated protein subunit alpha isoform X1 [K13249]
SSR2 (117350787): translocon-associated protein subunit beta [K13250]
SSR3 (117366341): translocon-associated protein subunit gamma [K13251]
117350823: transitional endoplasmic reticulum ATPase-like [K13525]
VCP (117356738): transitional endoplasmic reticulum ATPase [K13525]
YOD1 (117347273): ubiquitin thioesterase OTU1 [K13719; EC 3.1.2.-]
TXNDC5 (117355741): thioredoxin domain-containing protein 5 [K13984; EC 5.3.4.1]
DERL2 (117349117): Derlin-2/3 [K13989]
DERL3 (117366024): Derlin-2/3 [K13989]
CKAP4 (117364095): cytoskeleton-associated protein 4 [K13999]
RRBP1 (117356561): ribosome-binding protein 1 [K14000]
SIL1 (117351806): nucleotide exchange factor SIL1 [K14001]
PREB (117357404): guanine nucleotide-exchange factor SEC12 [K14003]
SEC13 (117351046): protein SEC13 homolog isoform X1 [K14004]
SEC31B (117358964): protein transport protein Sec31B isoform X1 [K14005]
SEC31A (117368846): protein transport protein Sec31A isoform X1 [K14005]
SEC23B (117357358): protein transport protein Sec23B isoform X1 [K14006]
SEC23A (117363382): protein transport protein Sec23A [K14006]
SEC24A (117351663): protein transport protein Sec24A [K14007]
SEC24D (117357442): protein transport protein Sec24D [K14007]
SEC24C (117359313): protein transport protein Sec24C isoform X1 [K14007]
SEC24B (117365616): protein transport protein Sec24B isoform X1 [K14007]
ERLEC1 (117357522): endoplasmic reticulum lectin 1 [K14008]
BCAP31 (117348637): B-cell receptor-associated protein 31 [K14009]
TRAM1 (117355213): translocating chain-associated membrane protein 1 [K14010]
117369305: translocating chain-associated membrane protein 1 [K14010]
UBXN6 (117366097): UBX domain-containing protein 6 [K14011]
NSFL1C (117345449): NSFL1 cofactor p47 [K14012]
SVIP (117352106): small VCP/p97-interacting protein [K14014]
NPLOC4 (117367944): nuclear protein localization protein 4 [K14015]
UFD1 (117365551): ubiquitin fusion degradation protein 1 [K14016]
117368867: ubiquitin fusion degradation protein 1 [K14016]
PLAA (117347864): phospholipase A-2-activating protein [K14018]
WFS1 (117362756): wolfamin [K14020]
BAK1 (117347221): bcl-2 homologous antagonist/killer isoform X1 [K14021]
SELENOS (117348699): selenoprotein S [K14025]
SEL1L2 (117357281): SEL1 protein [K14026]
SEL1L (117363684): SEL1 protein [K14026]
HERPUD1 (117359817): homocysteine-responsive endoplasmic reticulum-resident ubiquitin-like domain member 1 protein [K14027]
MAGT1 (117361190): dolichyl-diphosphooligosaccharide--protein glycosyltransferase subunit MAGT1 [K19478]
TUSC3 (117367643): dolichyl-diphosphooligosaccharide--protein glycosyltransferase subunit TUSC3 isoform X1 [K19478]
MAN1B1 (117368170): endoplasmic reticulum mannosyl-oligosaccharide 1,2-alpha-mannosidase [K23741; EC 3.2.1.209]
UBXN4 (117360700): UBX domain-containing protein 1/4 [K24348]
UBXN1 (117365898): UBX domain-containing protein 1/4 [K24348]
UBXN2A (117357022): UBX domain-containing protein 2A [K24349]
UBXN8 (117346422): UBX domain-containing protein 8 [K24351]
OSTC (117365654): oligosaccharyltransferase complex subunit OSTC [K26501]
TMEM258 (117352209): transmembrane protein 258 [K26502]
KRTCAP2 (117349531): dolichyl-diphosphooligosaccharide--protein glycosyltransferase subunit KCP2 [K28202]
